NAD(+) biosynthesis in Mytilus galloprovincialis

Class: Cofactor biosynthesis. Proteins placed by automatic annotation (unreviewed entries).

Sub-pathway: nicotinamide D-ribonucleotide from 5-phospho-alpha-D-ribose 1-diphosphate and nicotinamide
Step 1 of 1: nicotinamide phosphoribosyltransferase (EC 2.4.2.12). Genes: MGAL_10B023799 (A0A8B6HGG7)
  beta-nicotinamide D-ribonucleotide + diphosphate = 5-phospho-alpha-D-ribose 1-diphosphate + nicotinamide + H(+) [RHEA:16149]

Sub-pathway: nicotinate D-ribonucleotide from nicotinate
Step 1 of 1: nicotinate phosphoribosyltransferase (EC 6.3.4.21). Genes: MGAL_10B028760 (A0A8B6D3L1)
  5-phospho-alpha-D-ribose 1-diphosphate + nicotinate + ATP + H2O = nicotinate beta-D-ribonucleotide + ADP + phosphate + diphosphate [RHEA:36163]

Sub-pathway: quinolinate from L-kynurenine
Step 1 of 3: kynurenine 3-monooxygenase (EC 1.14.13.9). Genes: KMO (MGAL_10B008423, A0A8B6GCU5)
  L-kynurenine + NADPH + O2 + H(+) = 3-hydroxy-L-kynurenine + NADP(+) + H2O [RHEA:20545]
Step 2 of 3: kynureninase (EC 3.7.1.3). Genes: KYNU (MGAL_10B029581, A0A8B6GAL2)
  L-kynurenine + H2O = anthranilate + L-alanine + H(+) [RHEA:16813]
  3-hydroxy-L-kynurenine + H2O = 3-hydroxyanthranilate + L-alanine + H(+) [RHEA:25143]
Step 2 of 3: kynureninase (EC 3.7.1.3). Genes: KYNU (MGAL_10B032096, A0A8B6D2X9), KYNU (MGAL_10B029581, A0A8B6GAJ4)
  3-hydroxy-L-kynurenine + H2O = 3-hydroxyanthranilate + L-alanine + H(+) [RHEA:25143]
  L-kynurenine + H2O = anthranilate + L-alanine + H(+) [RHEA:16813]

Sub-pathway: nicotinate D-ribonucleotide from quinolinate
Step 1 of 1: nicotinate-nucleotide diphosphorylase (carboxylating) (EC 2.4.2.19). Genes: MGAL_10B075086 (A0A8B6DCH9)
  nicotinate beta-D-ribonucleotide + CO2 + diphosphate = quinolinate + 5-phospho-alpha-D-ribose 1-diphosphate + 2 H(+) [RHEA:12733]

Not placed at a step:
Other members. Genes: MGAL_10B005980 (A0A8B6H473)
